AGORA2 Paeniclostridium sordellii R30684: Respiration
Organism: Paeniclostridium sordellii R30684
6 reactions and 9 genes.
Reactions are grouped by the subsystem they have in other AGORA2 strains.

1. ATP synthase (four protons for one ATP) (ATPS4), EC 3.6.3.14
   ADP [cytoplasm] + 4 proton [extracellular] + hydrogenphosphate [cytoplasm] => ATP [cytoplasm] + Water [cytoplasm] + 3 proton [cytoplasm]
   Genes: unknown gene and Paeniclostridium_sordellii_R30684__.RAST.CDS.3426 and Paeniclostridium_sordellii_R30684__.RAST.CDS.3423 and Paeniclostridium_sordellii_R30684__.RAST.CDS.3425 and unknown gene and Paeniclostridium_sordellii_R30684__.RAST.CDS.3430 and Paeniclostridium_sordellii_R30684__.RAST.CDS.3422 and unknown gene and Paeniclostridium_sordellii_R30684__.RAST.CDS.3424
   MetaNetX MNXR81785

2. cytochrome oxidase bd (ubiquinol-8: 2 protons) (CYTBD), EC 1.10.3.14
   2 proton [cytoplasm] + 0.5 O2 [cytoplasm] + Ubiquinol-8 [cytoplasm] => Water [cytoplasm] + 2 proton [extracellular] + Ubiquinone-8 [cytoplasm]
   Genes: unknown genes and Paeniclostridium_sordellii_R30684__.RAST.CDS.564 and unknown genes
   MetaNetX MNXR55178

3. hydrogen:ferredoxin oxidoreductase (HYD4), EC 1.12.7.2
   Reduced ferredoxin => Oxidized ferredoxin + Hydrogen  (cytoplasm)

4. NADH dehydrogenase (menaquinone-8 & 0 protons) (NADH10), EC 1.6.5.3
   proton + Menaquinone 8 + Nicotinamide adenine dinucleotide - reduced => Menaquinol 8 + Nicotinamide adenine dinucleotide  (cytoplasm)
   Genes: Paeniclostridium_sordellii_R30684__.RAST.CDS.218 or Paeniclostridium_sordellii_R30684__.RAST.CDS.1941
   MetaNetX MNXR83428

5. NADH dehydrogenase (ubiquinone-8 ) (NADH5), EC 1.6.5.3
   proton + Nicotinamide adenine dinucleotide - reduced + Ubiquinone-8 => Nicotinamide adenine dinucleotide + Ubiquinol-8  (cytoplasm)
   Genes: Paeniclostridium_sordellii_R30684__.RAST.CDS.218 or Paeniclostridium_sordellii_R30684__.RAST.CDS.1941
   MetaNetX MNXR83430

6. NADH dehydrogenase (demethylmenaquinone-8 & 0 protons) (NADH9), EC 1.6.5.3
   2-Demethylmenaquinone 8 + proton + Nicotinamide adenine dinucleotide - reduced => 2-Demethylmenaquinol 8 + Nicotinamide adenine dinucleotide  (cytoplasm)
   Genes: Paeniclostridium_sordellii_R30684__.RAST.CDS.1941 or Paeniclostridium_sordellii_R30684__.RAST.CDS.218
   MetaNetX MNXR26765

Genes: Paeniclostridium_sordellii_R30684__.RAST.CDS.3426, Paeniclostridium_sordellii_R30684__.RAST.CDS.3423, Paeniclostridium_sordellii_R30684__.RAST.CDS.3425, Paeniclostridium_sordellii_R30684__.RAST.CDS.3430, Paeniclostridium_sordellii_R30684__.RAST.CDS.3422, Paeniclostridium_sordellii_R30684__.RAST.CDS.3424, Paeniclostridium_sordellii_R30684__.RAST.CDS.564, Paeniclostridium_sordellii_R30684__.RAST.CDS.218, Paeniclostridium_sordellii_R30684__.RAST.CDS.1941